Molybdopterin biosynthesis in Effusibacillus dendaii

Class: Cofactor biosynthesis. Proteins placed by automatic annotation (unreviewed entries).

Member: molybdopterin molybdotransferase (EC 2.10.1.1). Genes: skT53_13570 (A0A7I8DAI6), moeA (skT53_21640, A0A7I8DDZ9), moeA2 (skT53_13560, A0A7I8DEN2), skT53_21650 (A0A7I8DF49)
  adenylyl-molybdopterin + molybdate = Mo-molybdopterin + AMP + H(+) [RHEA:35047]
Member: GTP 3',8-cyclase (EC 4.1.99.22). Genes: moaA (skT53_08480, A0A7I8D6U2)
  GTP + AH2 + S-adenosyl-L-methionine = (8S)-3',8-cyclo-7,8-dihydroguanosine 5'-triphosphate + 5'-deoxyadenosine + L-methionine + A + H(+) [RHEA:49576]
Member: cyclic pyranopterin monophosphate synthase (EC 4.6.1.17). Genes: moaC (skT53_08470, A0A7I8D928)
  (8S)-3',8-cyclo-7,8-dihydroguanosine 5'-triphosphate = cyclic pyranopterin phosphate + diphosphate [RHEA:49580]
Other members. Genes: moaB (skT53_06960, A0A7I8DCS4)
